# Phytohormone action > strigolactone > biosynthesis > carotenoid isomerase (DWARF27)

Organism: Gossypium hirsutum
Source: MapMan bin assignment (PLAZA 5.0)

Genes assigned to this bin (2):
- Gohir.A07G208000
- Gohir.D07G214000

Identifier: 11.9.1.1
Parent bin: Phytohormone action > strigolactone > biosynthesis
